Protein modification > phosphorylation > TKL protein kinase superfamily > URK kinase families > protein kinase (URK-1)
Manihot esculenta, MapMan bin assignment (MapMan store resource 540)

Identifier: 18.4.1.29.1
Parent bin: Protein modification > phosphorylation > TKL protein kinase superfamily > URK kinase families

Genes assigned to this bin (2):
- LOC110623927 (probable receptor-like protein kinase At1g49730)
- LOC110626182 (probable receptor-like protein kinase At1g49730)
